RNA processing > organelle machinery > plastidial mRNA stabilisation > ribonucleoprotein (CP33a)
Spirodela polyrhiza, MapMan bin assignment (PLAZA 5.0)

Identifier: 16.11.2.3
Parent bin: RNA processing > organelle machinery > plastidial mRNA stabilisation

Genes assigned to this bin (1):
- Spipo0G0089200
